(R)-pantothenate biosynthesis in Orbilia oligospora ATCC 24927

Class: Cofactor biosynthesis. Proteins placed by automatic annotation (unreviewed entries).

Sub-pathway: (R)-pantoate from 3-methyl-2-oxobutanoate
Step 1 of 2: 3-methyl-2-oxobutanoate hydroxymethyltransferase (EC 2.1.2.11). Genes: AOL_s00215g851 (G1XV43)
  (6R)-5,10-methylene-5,6,7,8-tetrahydrofolate + 3-methyl-2-oxobutanoate + H2O = 2-dehydropantoate + (6S)-5,6,7,8-tetrahydrofolate [RHEA:11824]

Sub-pathway: (R)-pantothenate from (R)-pantoate and beta-alanine
Step 1 of 1: pantoate--beta-alanine ligase (AMP-forming) (EC 6.3.2.1). Genes: AOL_s00210g336 (G1XSH7)
  (R)-pantoate + beta-alanine + ATP = (R)-pantothenate + AMP + diphosphate + H(+) [RHEA:10912]
